A KEGG organism pathway
Organism: Teleopsis dalmanni (Malaysian stalk-eyed fly) (Eukaryotes > Animals > Insects > Diptera)
Genes are placed on KEGG's reference pathway by orthology. The organism may not use every step.

## Reactions
- 2-Oxo-3-hydroxy-4-phosphobutanoate <=> O-Phospho-4-hydroxy-L-threonine. O-Phospho-4-hydroxy-L-threonine + 2-Oxoglutarate <=> 2-Oxo-3-hydroxy-4-phosphobutanoate + L-Glutamate (R05085, EC 2.6.1.52). Catalysed by phosphoserine aminotransferase: 119680731.
- Pyridoxine phosphate => Pyridoxal phosphate. Pyridoxine phosphate + Oxygen <=> Hydrogen peroxide + Pyridoxal phosphate (R00278, EC 1.4.3.5). Catalysed by pyridoxamine 5'-phosphate oxidase: 119685608, 119686253.
- Pyridoxal => Pyridoxal phosphate. ATP + Pyridoxal <=> ADP + Pyridoxal phosphate (R00174, EC 2.7.1.35). Catalysed by pyridoxine kinase: 119668364, 119672948.
- Pyridoxal phosphate => Pyridoxal. Pyridoxal phosphate + H2O <=> Pyridoxal + Orthophosphate (R00173, EC 3.1.3.74). Catalysed by pyridoxal phosphate phosphatase PHOSPHO2: 119669109, 119669241.
- Pyridoxine <=> Pyridoxal. Pyridoxine + Oxygen <=> Pyridoxal + Hydrogen peroxide (R01711, EC 1.4.3.5). Catalysed by pyridoxamine 5'-phosphate oxidase: 119685608, 119686253.
- Pyridoxine => Pyridoxine phosphate. ATP + Pyridoxine <=> ADP + Pyridoxine phosphate (R01909, EC 2.7.1.35). Catalysed by pyridoxine kinase: 119668364, 119672948.
- Pyridoxine phosphate => Pyridoxine. Pyridoxine + Orthophosphate <=> Pyridoxine phosphate + H2O (R01911, EC 3.1.3.74). Catalysed by pyridoxal phosphate phosphatase PHOSPHO2: 119669109, 119669241.
- Pyridoxamine phosphate => Pyridoxal phosphate. Pyridoxamine phosphate + H2O + Oxygen <=> Pyridoxal phosphate + Ammonia + Hydrogen peroxide (R00277, EC 1.4.3.5). Catalysed by pyridoxamine 5'-phosphate oxidase: 119685608, 119686253.
- Pyridoxamine <=> Pyridoxal. Pyridoxamine + H2O + Oxygen <=> Pyridoxal + Ammonia + Hydrogen peroxide (R01710, EC 1.4.3.5). Catalysed by pyridoxamine 5'-phosphate oxidase: 119685608, 119686253.
- Pyridoxamine => Pyridoxamine phosphate. ATP + Pyridoxamine <=> ADP + Pyridoxamine phosphate (R02493, EC 2.7.1.35). Catalysed by pyridoxine kinase: 119668364, 119672948.
- Pyridoxamine phosphate => Pyridoxamine. Pyridoxamine + Orthophosphate <=> Pyridoxamine phosphate + H2O (R02494, EC 3.1.3.74). Catalysed by pyridoxal phosphate phosphatase PHOSPHO2: 119669109, 119669241.

The pathway described above: Vitamin B6 metabolism - Teleopsis dalmanni (Malaysian stalk-eyed fly)
KEGG pathway tda00750
Class: Metabolism > Metabolism of cofactors and vitamins
